# Staphylococcus argenteus Dubai-30

Carbohydrate-active enzymes of this genome, by CAZy family (locus or protein name [GenBank protein]).
Taxonomy ID: 985002
Lineage: cellular organisms; Bacteria; Bacillati; Bacillota; Bacilli; Caryophanales; Staphylococcaceae; Staphylococcus
Glycoside Hydrolases (GH) in 14 proteins; GlycosylTransferases (GT) in 21 proteins; Polysaccharide Lyases (PL) in 1 proteins; Carbohydrate Esterases (CE) in 2 proteins; Carbohydrate-Binding Modules (CBM) in 5 proteins

GH1 (2): AADP85_10820 (LacG) [WZF91459.1]; AADP85_01070 [WZF92157.1]
GH13 (2): AADP85_02060 (TreC) [WZF92335.1]; AADP85_07635 [WZF90915.1]
GH32 (1): AADP85_10035 [WZF91322.1]
GH73 (5): AADP85_11390 [WZF91569.1]; AADP85_08925 [WZF91157.1]; AADP85_13160 [WZF91894.1]; AADP85_04325 [WZF92748.1]; AADP85_05050 (AtL) [WZF92880.1]
GH170 (1): AADP85_00735 (MupG) [WZF92091.1]
GHnc (3): AADP85_10335 (SceD) [WZF91376.1]; AADP85_00295 [WZF92013.1]; AADP85_12735 (IsaA) [WZF91817.1]
GT2 (4): AADP85_13295 (IcaA) [WZF91919.1]; AADP85_01035 (TarS) [WZF92150.1]; AADP85_03400 [WZF92569.1]; AADP85_03080 [WZF92505.1]
GT4 (7): AADP85_02620 [WZF92423.1]; AADP85_07055 (BshA) [WZF90807.1]; AADP85_13180 (GtfA) [WZF91898.1]; AADP85_00435 [WZF92040.1]; AADP85_02615 [WZF92422.1]; AADP85_00580 [WZF92064.1]; AADP85_04960 [WZF92864.1]
GT8 (1): AADP85_13175 (GtfB) [WZF91897.1]
GT26 (1): AADP85_03060 (TarA) [WZF92501.1]
GT28 (2): AADP85_06860 [WZF90770.1]; AADP85_04850 [WZF92847.1]
GT51 (3): AADP85_07015 [WZF90799.1]; AADP85_09600 (SgtB) [WZF91242.1]; AADP85_08705 [WZF91116.1]
GT119 (2): AADP85_05345 (FtsW) [WZF92937.1]; AADP85_10280 [WZF91365.1]
GTnc (1): AADP85_00560 [WZF92060.1]
PL8 (1): AADP85_10900 [WZF91474.1]
CE4 (1): AADP85_13305 (IcaB) [WZF91921.1]
CE9 (1): AADP85_03385 (NagA) [WZF92566.1]
CBM50 (3): AADP85_00340 (SpA) [WZF92021.1]; AADP85_03660 [WZF92620.1]; AADP85_07165 (EbpS) [WZF90827.1]
CBM50+CBM50 (1): AADP85_03205 [WZF92530.1]
CBM50+CBM50+CBM50 (1): AADP85_02005 (AaA) [WZF92325.1]